NADH dehydrogenase in Natronosalvus vescus CGA3

Genome GCF_023973145.1 (Euryarchaeota); 11 of 15 orthologous groups present.

- NuoB, NADH:ubiquinone oxidoreductase 20 kD subunit (chain B) or related Fe-S oxidoreductase (COG0377; EC 7.1.1.2): NGM68_RS05650 (WP_252700668.1, 234 aa)
  a ubiquinone + NADH + 5 H(+)(in) = a ubiquinol + NAD(+) + 4 H(+)(out)
- NuoD, NADH:ubiquinone oxidoreductase 49 kD subunit (chain D) (COG0649; EC 7.1.1.2): NGM68_RS05655 (WP_252700669.1, 552 aa)
  a ubiquinone + NADH + 5 H(+)(in) = a ubiquinol + NAD(+) + 4 H(+)(out)
- NuoK, NADH:ubiquinone oxidoreductase subunit 11 or 4L (chain K) (COG0713; EC 7.1.1.2): NGM68_RS05680 (WP_252700674.1, 101 aa)
  a ubiquinone + NADH + 5 H(+)(in) = a ubiquinol + NAD(+) + 4 H(+)(out)
- NuoA, NADH:ubiquinone oxidoreductase subunit 3 (chain A) (COG0838; EC 7.1.1.2): NGM68_RS05645 (WP_305884203.1, 137 aa)
  a ubiquinone + NADH + 5 H(+)(in) = a ubiquinol + NAD(+) + 4 H(+)(out)
- NuoJ, NADH:ubiquinone oxidoreductase subunit 6 (chain J) (COG0839; EC 7.1.1.2): NGM68_RS05670 (WP_252700672.1, 89 aa)
  a ubiquinone + NADH + 5 H(+)(in) = a ubiquinol + NAD(+) + 4 H(+)(out)
- NuoC, NADH:ubiquinone oxidoreductase 27 kD subunit (chain C) (COG0852; EC 7.1.1.2): NGM68_RS05655 (WP_252700669.1, 552 aa)
  a ubiquinone + NADH + 5 H(+)(in) = a ubiquinol + NAD(+) + 4 H(+)(out)
- NuoH, NADH:ubiquinone oxidoreductase subunit 1 (chain H) (COG1005; EC 7.1.1.2): NGM68_RS05660 (WP_252700670.1, 373 aa)
  a ubiquinone + NADH + 5 H(+)(in) = a ubiquinol + NAD(+) + 4 H(+)(out)
- NuoN, NADH:ubiquinone oxidoreductase subunit 2 (chain N) (COG1007; EC 7.1.1.2): NGM68_RS05695 (WP_252700677.1, 528 aa)
  a ubiquinone + NADH + 5 H(+)(in) = a ubiquinol + NAD(+) + 4 H(+)(out)
- NuoM, NADH:ubiquinone oxidoreductase subunit 4 (chain M) (COG1008; EC 7.1.1.2): NGM68_RS05690 (WP_252700676.1, 508 aa)
  a ubiquinone + NADH + 5 H(+)(in) = a ubiquinol + NAD(+) + 4 H(+)(out)
- NuoL, Membrane H+-translocase/NADH:ubiquinone oxidoreductase subunit 5 (chain L)/Multisubunit Na+/H+ antiporter, MnhA subunit (COG1009; EC 7.1.1.2): NGM68_RS05685 (WP_252700675.1, 679 aa), NGM68_RS12280 (WP_252698517.1, 656 aa)
  a ubiquinone + NADH + 5 H(+)(in) = a ubiquinol + NAD(+) + 4 H(+)(out)
- NuoI, Formate hydrogenlyase subunit 6/NADH:ubiquinone oxidoreductase 23 kD subunit (chain I) (COG1143; EC 7.1.1.2): NGM68_RS05665 (WP_252700671.1, 153 aa), NGM68_RS08800 (WP_252701265.1, 107 aa)
  a ubiquinone + NADH + 5 H(+)(in) = a ubiquinol + NAD(+) + 4 H(+)(out)
Not found in this genome: NuoG (COG1034), NuoF (COG1894), NuoE (COG1905), NDUFA12 (COG3761)
